EMBL GEMs Mycobacterium europaeum CSUR P1344: Other Amino Acid Metabolism
Organism: Mycobacterium europaeum CSUR P1344
4 reactions and 4 genes.
The model file names no subsystems; reactions are grouped by the subsystem or pathway that their identifiers have in BiGG, VMH, KEGG or MetaCyc, so a group may be only a fragment of its pathway.

- H2O + Acetamide → Acetate + Ammonium in the cytosol. Amidase (EC 3.5.1.4), encoded by WP_090420620.1.
- Choline + NAD+ → Betaine aldehyde + H+ + NADH in the cytosol. Choline dehydrogenase (EC 1.1.1.1), encoded by WP_085238883.1 or WP_090423429.1.
- D-Alanine + H2O + O2 → Hydrogen peroxide + Ammonium + Pyruvate in the cytosol. D amino acid oxidase (EC 1.4.3.3), encoded by WP_085238924.1.
- H+ + Ammonium hydroxide ⇌ H2O + Ammonium in the cytosol. NH4OH dissociation, no gene assigned.